Pathway: Arginine and proline metabolism - Filifactor alocis
KEGG pathway faa00330
Organism: Filifactor alocis (Prokaryotes > Bacteria > Clostridia > Filifactor)
Derived from the reference map by orthology, which does not show that the pathway is active here.
Only part of this genome's gene assignments is listed here.
Class: Metabolism > Amino acid metabolism

Proline biosynthesis, glutamate => proline (module M00015, complete in this genome):
1. L-Glutamate => L-Glutamyl 5-phosphate. ATP + L-Glutamate <=> ADP + L-Glutamyl 5-phosphate (R00239, EC 2.7.2.11). Catalysed by glutamate 5-kinase: proB (HMPREF0389_00461).
2. L-Glutamyl 5-phosphate => L-Glutamate 5-semialdehyde. L-Glutamate 5-semialdehyde + Orthophosphate + NADP+ <=> L-Glutamyl 5-phosphate + NADPH + H+ (R03313, EC 1.2.1.41). Catalysed by glutamate-5-semialdehyde dehydrogenase: proA (HMPREF0389_00460).
3. L-Glutamate 5-semialdehyde <=> (S)-1-Pyrroline-5-carboxylate. L-Glutamate 5-semialdehyde <=> (S)-1-Pyrroline-5-carboxylate + H2O (R03314). Non-enzymatic.
4. (S)-1-Pyrroline-5-carboxylate <=> L-Proline. L-Proline + NADP+ <=> (S)-1-Pyrroline-5-carboxylate + NADPH + H+ (R01251, EC 1.5.1.2). Catalysed by pyrroline-5-carboxylate reductase: proC (HMPREF0389_00119).

Further reactions:
* L-Arginine => Agmatine. L-Arginine <=> Agmatine + CO2 (R00566, EC 4.1.1.19). Catalysed by arginine decarboxylase: speA (HMPREF0389_00102).
* N4-Acetylaminobutanal => 4-Acetamidobutanoate. N4-Acetylaminobutanal + NAD+ + H2O <=> 4-Acetamidobutanoate + NADH + H+ (R05050, EC 1.2.1.3). Catalysed by aldehyde dehydrogenase (NAD+): HMPREF0389_01027.
* (S)-1-Pyrroline-5-carboxylate <=> L-Proline. L-Proline + NAD+ <=> (S)-1-Pyrroline-5-carboxylate + NADH + H+ (R01248, EC 1.5.1.2). Catalysed by pyrroline-5-carboxylate reductase: proC.
* 4-Aminobutyraldehyde => 4-Aminobutanoate. 4-Aminobutyraldehyde + NADP+ + H2O <=> 4-Aminobutanoate + NADPH + H+ (R01986, EC 1.2.1.3). Catalysed by aldehyde dehydrogenase (NAD+): HMPREF0389_01027.
* 4-Aminobutyraldehyde => 4-Aminobutanoate. 4-Aminobutyraldehyde + NAD+ + H2O <=> 4-Aminobutanoate + NADH + H+ (R02549, EC 1.2.1.3). Catalysed by aldehyde dehydrogenase (NAD+): HMPREF0389_01027.
* L-1-Pyrroline-3-hydroxy-5-carboxylate => Hydroxyproline. Hydroxyproline + NAD+ <=> L-1-Pyrroline-3-hydroxy-5-carboxylate + NADH + H+ (R03291, EC 1.5.1.2). Catalysed by pyrroline-5-carboxylate reductase: proC.
* L-1-Pyrroline-3-hydroxy-5-carboxylate => Hydroxyproline. Hydroxyproline + NADP+ <=> L-1-Pyrroline-3-hydroxy-5-carboxylate + NADPH + H+ (R03293, EC 1.5.1.2). Catalysed by pyrroline-5-carboxylate reductase: proC.
* L-erythro-4-Hydroxyglutamate => (4R)-4-Hydroxy-2-oxoglutarate. L-erythro-4-Hydroxyglutamate + 2-Oxoglutarate <=> (4R)-4-Hydroxy-2-oxoglutarate + L-Glutamate (R05052, EC 2.6.1.1). Catalysed by aspartate aminotransferase: HMPREF0389_00493, HMPREF0389_00952, HMPREF0389_01442.

Modules complete in this genome:
* Proline biosynthesis, glutamate => proline (M00015)
